Organism: Texcoconibacillus texcoconensis. Proteins placed by automatic annotation (unreviewed entries).

Other members. Genes: HNQ41_002177 (A0A840QRS2)

Pathway: phosphatidylethanolamine biosynthesis (phospholipid metabolism) in Texcoconibacillus texcoconensis.
